Ligand: Cdcp1
Organism: Rattus norvegicus

Receptors in cell-cell communication lists:
Cd6: listed by ConnectomeDB2025; inferred from the human pair; PMID 28760953, 39455095